Organism: Helcococcus kunzii ATCC 51366. Proteins placed by automatic annotation (unreviewed entries).

Member: galactokinase (EC 2.7.1.6). Genes: galK (HMPREF9709_01234, H3NPH3)
  alpha-D-galactose + ATP = alpha-D-galactose 1-phosphate + ADP + H(+) [RHEA:13553]
Member: UDP-glucose--hexose-1-phosphate uridylyltransferase (EC 2.7.7.12). Genes: HMPREF9709_01233 (H3NPH2)
  alpha-D-galactose 1-phosphate + UDP-alpha-D-glucose = alpha-D-glucose 1-phosphate + UDP-alpha-D-galactose [RHEA:13989]
Member: UDP-glucose 4-epimerase (EC 5.1.3.2). Genes: HMPREF9709_00296 (H3NLT5)
  UDP-alpha-D-glucose = UDP-alpha-D-galactose [RHEA:22168]

Pathway: galactose metabolism (carbohydrate metabolism) in Helcococcus kunzii ATCC 51366.
